MapMan bin: Nutrient uptake > phosphorus assimilation > phosphate signalling
Species: Dioscorea dumetorum
Database: MapMan bin assignment (PLAZA 5.0)
Identifier: 25.3.1
Parent bin: Nutrient uptake > phosphorus assimilation
Child terms with annotated genes: Nutrient uptake > phosphorus assimilation > phosphate signalling > transcription factor (PHR1) (2); Nutrient uptake > phosphorus assimilation > phosphate signalling > regulatory protein (SPX) (9)

Nutrient uptake > phosphorus assimilation > phosphate signalling > transcription factor (PHR1) (2):
DDU689G0157 DDU407G0122

Nutrient uptake > phosphorus assimilation > phosphate signalling > regulatory protein (SPX) (9):
DDU002G0066, DDU020G0008, DDU023G0007, DDU049G0573, DDU508G0003, DDU521G0139, DDU556G1227, DDU634G0001, DDU660G0001
